Histidine metabolism in Prevotella veroralis F0319
Subsystem of AGORA2 Prevotella veroralis F0319, a genome-scale metabolic model of Prevotella veroralis F0319, version 2.01. It holds 4 reactions and 5 genes.
Reactions are grouped by the subsystem they have in other AGORA2 strains.

1. 4-imidazolone-5-propanoate:oxygen oxidoreductase
   Hydrogen peroxide + Hydantoin-5-propionate <=> 4-Imidazolone-5-propanoate + H2O + O2  (cytoplasm)
   Genes: WP_004381793.1

2. formimidoylglutamase, EC 3.5.3.8
   N-Formimidoyl-L-glutamate + H2O + H+ => Formamide + L-glutamate  (cytoplasm)
   Genes: HMPREF0973_RS08255 or HMPREF0973_RS08325
   MetaNetX MNXR33152

3. Nforglu[c] amidohydrolase, EC 3.5.1.68
   H2O + N-Formyl-L-glutamate <=> Formate + L-glutamate  (cytoplasm)
   Genes: HMPREF0973_RS00370
   MetaNetX MNXR31971

4. N-Formyl-L-aspartate amidohydrolase
   H2O + N-Formyl-L-aspartate <=> L-aspartate + Formate  (cytoplasm)
   Genes: HMPREF0973_RS03515

Genes: WP_004381793.1, HMPREF0973_RS08255, HMPREF0973_RS08325, HMPREF0973_RS03515, HMPREF0973_RS00370